Organism: Nocardioides luteus. Proteins placed by automatic annotation (unreviewed entries).

Member: ethanolamine ammonia-lyase (EC 4.3.1.7). Genes: eutC (UG56_016050, A0A1J4N420), eutB (UG56_016055, A0A1J4N564)
  ethanolamine = acetaldehyde + NH4(+) [RHEA:15313]

Pathway: ethanolamine degradation (amine and polyamine degradation) in Nocardioides luteus.
